Pathway: Phototransduction - fly - Megalobrama amblycephala (Wuchang bream)
KEGG pathway mamb04745
Organism: Megalobrama amblycephala (Wuchang bream) (Eukaryotes > Animals > Fishes > Cypriniformes)
Genes are placed on KEGG's reference pathway by orthology. The organism may not use every step.
Class: Organismal Systems > Sensory system

Interactions and regulation (reference wiring, genes placed by orthology)
  calml4b group (calml4b, calm3a, calm3b, calm2b, calml4a, calm1a, calm2a, calm1b) binds myo3a.
  myo3a binds actb2/actb1.
  gnaq/gng13b/gng13a activates plcb3 group (plcb3, plcb2, plcb4a, plcb1l, plcb4b, 125269307 [PLCB]).
  plcb3 group activates Diacylglycerol and D-myo-Inositol 1,4,5-trisphosphate.
  Diacylglycerol activates prkcab/prkcaa.
  prkcab/prkcaa activates trpc4b/trpc4a by phosphorylation.
  D-myo-Inositol 1,4,5-trisphosphate activates itpr1b/itpr1a.
  Arachidonate activates trpc4b/trpc4a.
  Calcium cation activates prkcab/prkcaa.
  Calcium cation binds calml4b group.
  Calcium cation acts indirectly on trpc4b/trpc4a.

Genes
  grk3 (125262386): beta-adrenergic receptor kinase 2 [K00910; EC 2.7.11.15]
  calml4b (125247787): LOW QUALITY PROTEIN: calmodulin-like protein 4 [K02183]
  calm3a (125248338): calmodulin 3a (phosphorylase kinase, delta) isoform X1 [K02183]
  calm3b (125253545): calmodulin 3b (phosphorylase kinase, delta) [K02183]
  calm2b (125255503): calmodulin 2b, (phosphorylase kinase, delta) [K02183]
  calml4a (125264806): calmodulin-like protein 4a [K02183]
  calm1a (125268828): calmodulin-1a [K02183]
  calm2a (125277263): calmodulin 2a (phosphorylase kinase, delta) [K02183]
  calm1b (125279053): calmodulin-1b [K02183]
  prkcab (125268438): protein kinase C alpha type isoform X1 [K02677; EC 2.7.11.13]
  prkcaa (125274046): protein kinase C, alpha, a isoform X1 [K02677; EC 2.7.11.13]
  camk2a (125252343): calcium/calmodulin-dependent protein kinase type II subunit alpha isoform X1 [K04515; EC 2.7.11.17]
  camk2g1 (125255303): calcium/calmodulin-dependent protein kinase (CaM kinase) II gamma 1 isoform X1 [K04515; EC 2.7.11.17]
  camk2b2 (125262414): LOW QUALITY PROTEIN: calcium/calmodulin-dependent protein kinase type II subunit gamma [K04515; EC 2.7.11.17]
  camk2d1 (125265885): calcium/calmodulin-dependent protein kinase type II delta 1 chain isoform X1 [K04515; EC 2.7.11.17]
  camk2b1 (125266459): calcium/calmodulin-dependent protein kinase (CaM kinase) II beta 1 isoform X1 [K04515; EC 2.7.11.17]
  camk2d2 (125272496): calcium/calmodulin-dependent protein kinase type II delta 2 chain isoform X1 [K04515; EC 2.7.11.17]
  camk2g2 (125276818): calcium/calmodulin-dependent protein kinase type II subunit gamma isoform X1 [K04515; EC 2.7.11.17]
  gng13b (125271354): guanine nucleotide-binding protein G(I)/G(S)/G(O) subunit gamma-13 [K04547]
  gng13a (125272727): guanine nucleotide-binding protein G(I)/G(S)/G(O) subunit gamma-13 [K04547]
  gnaq (125267894): guanine nucleotide-binding protein G(q) subunit alpha [K04634]
  itpr1b (125256994): inositol 1,4,5-trisphosphate receptor type 1 isoform X1 [K04958]
  itpr1a (125273734): inositol 1,4,5-trisphosphate receptor type 1 isoform X1 [K04958]
  trpc4b (125248877): transient receptor potential cation channel subfamily C member 4 [K04967]
  trpc4a (125260504): transient receptor potential cation channel subfamily C member 4 [K04967]
  actb2 (125269543): actin, cytoplasmic 2 [K05692]
  actb1 (125272709): actin, cytoplasmic 1 [K05692]
  plcb3 (125265626): 1-phosphatidylinositol 4,5-bisphosphate phosphodiesterase beta-3 isoform X1 [K05858; EC 3.1.4.11]
  plcb2 (125269274): LOW QUALITY PROTEIN: 1-phosphatidylinositol 4,5-bisphosphate phosphodiesterase beta-2 [K05858; EC 3.1.4.11]
  125269307: 1-phosphatidylinositol 4,5-bisphosphate phosphodiesterase beta-1 [K05858; EC 3.1.4.11]
  plcb4a (125269308): 1-phosphatidylinositol 4,5-bisphosphate phosphodiesterase beta-4 isoform X1 [K05858; EC 3.1.4.11]
  plcb1l (125278656): 1-phosphatidylinositol 4,5-bisphosphate phosphodiesterase beta-1 [K05858; EC 3.1.4.11]
  plcb4b (125278657): 1-phosphatidylinositol 4,5-bisphosphate phosphodiesterase beta-4 isoform X1 [K05858; EC 3.1.4.11]
  myo3a (125257962): LOW QUALITY PROTEIN: myosin-IIIa [K08834; EC 2.7.11.1]
  daglb (125255513): diacylglycerol lipase-beta [K13806; EC 3.1.1.116]
  dagla (125264415): diacylglycerol lipase-alpha isoform X1 [K13806; EC 3.1.1.116]
  125252490: serine/threonine-protein phosphatase with EF-hands 2-like isoform X1 [K13807; EC 3.1.3.16]
  ppef1 (125256844): serine/threonine-protein phosphatase with EF-hands 1 isoform X1 [K13807; EC 3.1.3.16]
  ppef2a (125267546): serine/threonine-protein phosphatase with EF-hands 2 [K13807; EC 3.1.3.16]
